A KEGG organism pathway
Organism: Phycodurus eques (leafy seadragon) (Eukaryotes > Animals > Fishes > other Teleostei)
Genes are placed on KEGG's reference pathway by orthology. The organism may not use every step.

Interactions and regulation (reference wiring, genes placed by orthology)
Key: -> activation, -| inhibition, => induced expression, =| repressed expression, --- binding, -+- dissociation, ..> indirect effect, -/- lost interaction, ... state change.
ptch1 -| smo
smurf1/smurf2/133404348 [SMURF] -> ptch1
stk36/133415591 [FU] -| sufu
grk5l group (grk5l, grk4, grk6, 133413440 [GRK4_5_6]) -> smo (phosphorylation)
prkacab group (prkacab, prkacba, prkacbb, prkacaa) -> smo (phosphorylation)
csnk1a1 group (csnk1a1, csnk1g1, csnk1g2b, csnk1e, 133414601 [CSNK1E]) -> smo (phosphorylation)

Genes
gsk3ba (133410316): glycogen synthase kinase-3 beta isoform X1 [K03083; EC 2.7.11.26]
skp1 (133415649): S-phase kinase-associated protein 1 [K03094]
133396735: cullin 1 [K03347]
fbxw11a (133407912): F-box and WD-40 domain protein 1/11 [K03362]
rbx1 (133414852): E3 ubiquitin-protein ligase RBX1 [K03868; EC 2.3.2.32]
cul3b (133405299): cullin-3b [K03869]
133411266: cullin-3-B-like isoform X1 [K03869]
prkacab (133404060): cAMP-dependent protein kinase catalytic subunit alpha [K04345; EC 2.7.11.11]
prkacba (133405975): protein kinase, cAMP-dependent, catalytic, beta a isoform X1 [K04345; EC 2.7.11.11]
prkacbb (133411404): protein kinase, cAMP-dependent, catalytic, beta b isoform X1 [K04345; EC 2.7.11.11]
prkacaa (133414665): protein kinase, cAMP-dependent, catalytic, alpha, genome duplicate a isoform X1 [K04345; EC 2.7.11.11]
bmp4 (133412948): bone morphogenetic protein 4 [K04662]
133404348: E3 ubiquitin-protein ligase SMURF2-like isoform X1 [K04678; EC 2.3.2.26]
smurf1 (133414603): E3 ubiquitin-protein ligase SMURF1 isoform X1 [K04678; EC 2.3.2.26]
smurf2 (133414978): E3 ubiquitin-protein ligase SMURF2 [K04678; EC 2.3.2.26]
ptch1 (133399906): patched 1 [K06225]
smo (133397149): smoothened [K06226]
133415591: serine/threonine-protein kinase 36-like isoform X1 [K06228; EC 2.7.11.1]
stk36 (133415842): serine/threonine-protein kinase 36 isoform X1 [K06228; EC 2.7.11.1]
sufu (133409985): suppressor of fused [K06229]
grk5l (133399697): G protein-coupled receptor kinase 5 isoform X1 [K08291; EC 2.7.11.16]
grk4 (133404099): G protein-coupled receptor kinase 4 isoform X1 [K08291; EC 2.7.11.16]
133413440: G protein-coupled receptor kinase 5-like [K08291; EC 2.7.11.16]
grk6 (133416476): G protein-coupled receptor kinase 6 isoform X1 [K08291; EC 2.7.11.16]
csnk1a1 (133407809): casein kinase I isoform X1 [K08957; EC 2.7.11.1]
csnk1g1 (133399141): casein kinase I isoform X1 [K08958; EC 2.7.11.1]
csnk1g2b (133406778): casein kinase I isoform X1 [K08958; EC 2.7.11.1]
133414601: casein kinase I isoform X1 [K08960; EC 2.7.11.1]
csnk1e (133418014): casein kinase I isoform X1 [K08960; EC 2.7.11.1]
en2a (133396237): homeobox protein engrailed-2a [K09319]
133411830: homeobox protein engrailed-2b-like [K09319]
en1b (133417716): homeobox protein engrailed-1b [K09319]
spopla (133410929): speckle-type POZ protein [K10523]
133417809: speckle-type POZ protein [K10523]
hhat (133409987): protein-cysteine N-palmitoyltransferase HHAT [K24678; EC 2.3.1.-]
disp1 (133417337): protein dispatched 1 [K24680]

The pathway described above: Hedgehog signaling pathway - fly - Phycodurus eques (leafy seadragon)
KEGG pathway pee04341
Class: Environmental Information Processing > Signal transduction

Hedgehog (Hh) signaling plays essential roles in embryonic development and adult tissue homeostasis. It is first elucidated by genetic studies in Drosophila and the core of the Hh signaling pathway is conserved in evolution. The Hh signaling components include an important complex composed of Cos2, Fu, SuFu and Ci. In the absence of Hh, Ptc inhibits Smo and the complex promotes the formation of the Ci's repressor form CiR. In the presentation of Hh, binding Hh to Ptc relieves Smo repression, which results in Ci's activation and then the increased transcription of Hh target genes in the nucleus.
